Propanoyl-CoA degradation in Bacteroides helcogenes P 36-108

Class: Metabolic intermediate metabolism. Proteins placed by automatic annotation (unreviewed entries).

Sub-pathway: succinyl-CoA from propanoyl-CoA
Step 3 of 3: methylmalonyl-CoA mutase (EC 5.4.99.2). Genes: Bache_3334 (E6ST52)
  (R)-methylmalonyl-CoA = succinyl-CoA [RHEA:22888]
